Organism: Gulbenkiania mobilis. Proteins placed by automatic annotation (unreviewed entries).

Sub-pathway: L-seryl-tRNA(Sec) from L-serine and tRNA(Sec)
Step 1 of 1: serine--tRNA ligase (EC 6.1.1.11). Genes: serS (Ga0061063_1094, A0A0K6GUL1)
  tRNA(Ser) + L-serine + ATP = L-seryl-tRNA(Ser) + AMP + diphosphate + H(+) [RHEA:12292]
  tRNA(Sec) + L-serine + ATP = L-seryl-tRNA(Sec) + AMP + diphosphate + H(+) [RHEA:42580]

Sub-pathway: selenocysteinyl-tRNA(Sec) from L-seryl-tRNA(Sec) (bacterial route)
Step 1 of 1: L-seryl-tRNA(Sec) selenium transferase (EC 2.9.1.1). Genes: selA (Ga0061063_2284, A0A0K6H2F3)
  L-seryl-tRNA(Sec) + selenophosphate + H(+) = L-selenocysteinyl-tRNA(Sec) + phosphate [RHEA:22728]

Pathway: selenocysteinyl-tRNA(Sec) biosynthesis (aminoacyl-trna biosynthesis) in Gulbenkiania mobilis.
